AGORA2 Dorea longicatena ERR2221186, a genome-scale metabolic model of Dorea longicatena ERR2221186: subsystems with one or two reactions

Fatty acid oxidation
1. Acetyl Coenzyme A Acp Transacylase, EC 2.3.1.38
   acyl carrier protein + Acetyl-CoA ⇌ Acetyl-ACP + CoA  (cytosol)
   Genes: ERR2221186.contigs.RAST.CDS.2301 and ERR2221186.contigs.RAST.CDS.2296
2. Malonyl Coenzyme A-Acp Transacylase, EC 2.3.1.85
   acyl carrier protein + Malonyl-CoA ⇌ CoA + Malonyl-[acyl-carrier protein]  (cytosol)
   Genes: ERR2221186.contigs.RAST.CDS.2299

Glutathione metabolism
1. Alanyl Aminopeptidase (Cys-Gly), EC 3.4.11.1, 3.4.11.2, 3.4.11.23, 3.4.13.-, 3.4.13.18
   L-cysteinylglycine + H2O → L-cysteine + Glycine  (cytosol)
   Genes: (ERR2221186.contigs.RAST.CDS.2547 or ERR2221186.contigs.RAST.CDS.1615) or (ERR2221186.contigs.RAST.CDS.364 or ERR2221186.contigs.RAST.CDS.2220) or (ERR2221186.contigs.RAST.CDS.1157 or ERR2221186.contigs.RAST.CDS.1810)

Benzoate degradation
1. 4-carboxymuconolactone decarboxylase, EC 4.1.1.44
   2-Carboxy-2,5-dihydro-5-oxofuran-2-acetate + H+ → 5-Oxo-4,5-dihydrofuran-2-acetate + CO2  (cytosol)
   Genes: ERR2221186.contigs.RAST.CDS.996 or ERR2221186.contigs.RAST.CDS.2415 or ERR2221186.contigs.RAST.CDS.2416 or ERR2221186.contigs.RAST.CDS.2351 or ERR2221186.contigs.RAST.CDS.2414 or ERR2221186.contigs.RAST.CDS.1287

Heme synthesis
1. Coproporphyrinogen Oxidase (O2 Required), EC 1.3.3.3
   Coproporphyrinogen III + 2 H+ + O2 → 2 CO2 + 2 H2O + Protoporphyrinogen IX  (cytosol)
   Genes: ERR2221186.contigs.RAST.CDS.1242

Nucleotide sugar metabolism
1. Glucose-1-Phosphate Thymidylyltransferase, EC 2.7.7.24
   dTTP + D-Glucose 1-phosphate + H+ → dTDP-glucose(2-) + Diphosphate  (cytosol)
   Genes: ERR2221186.contigs.RAST.CDS.685
2. DTDPglucose 4, 6-Dehydratase, EC 4.2.1.46
   dTDP-glucose(2-) → dTDP-4-dehydro-6-deoxy-alpha-D-glucose(2-) + H2O  (cytosol)
   Genes: ERR2221186.contigs.RAST.CDS.661 or ERR2221186.contigs.RAST.CDS.686

tRNA Charging
1. Glutamyl-tRNA synthetase, EC 6.1.1.17
   ATP + L-glutamate + tRNA (Glu) → AMP + L-Glutamyl-tRNA(Glu) + Diphosphate  (cytosol)
   Genes: ERR2221186.contigs.RAST.CDS.2117

Tetrahydrobiopterin metabolism
1. GTP Cyclohydrolase I, EC 3.5.4.16
   GTP + H2O → 7,8-dihydroneopterin 3-triphosphate(4-) + Formate + H+  (cytosol)
   Genes: ERR2221186.contigs.RAST.CDS.186

Squalene and cholesterol synthesis
1. Isopentenyl-Diphosphate D-Isomerase, EC 5.3.3.2
   Isopentenyl diphosphate ⇌ Dimethylallyl diphosphate  (cytosol)
   Genes: ERR2221186.contigs.RAST.CDS.1805

Oxidative phosphorylation
1. Inorganic Diphosphatase, EC 3.6.1.1
   H2O + Diphosphate → H+ + 2 phosphate  (cytosol)
   Genes: ERR2221186.contigs.RAST.CDS.1143

Lipoate metabolism
1. RE1944, EC 2.3.1.65
   ATP + Lipoate ⇌ lipoyl-AMP(1-) + Diphosphate  (cytosol)
   Genes: ERR2221186.contigs.RAST.CDS.1337

Selenoamino acid metabolism
1. Selenophosphate Synthase, EC 2.7.9.3
   ATP + H2O + Selenide → AMP + phosphate + Selenophosphate  (cytosol)
   Genes: ERR2221186.contigs.RAST.CDS.1570

Naphthalene degradation
1. Acetyl-CoA:acetoacetyl-CoA transferase, alpha subunit (EC 2.8.3.8), EC 2.8.3.-
   Naphthyl-2-methyl-succinic acid + Succinyl-CoA ⇌ Naphthyl-2-methyl-succinyl-CoA + Succinate  (cytosol)
   Genes: ERR2221186.contigs.RAST.CDS.1203 and unknown gene

ROS detoxification
1. Superoxide Dismutase, EC 1.15.1.1
   2 H+ + 2 superoxide → Hydrogen peroxide + O2  (cytosol)
   Genes: ERR2221186.contigs.RAST.CDS.1443
2. hydrogen peroxide reductase (thioredoxin), EC 1.11.1.7
   Hydrogen peroxide + Reduced thioredoxin → 2 H2O + Oxidized thioredoxin  (cytosol)
   Genes: ERR2221186.contigs.RAST.CDS.845 or ERR2221186.contigs.RAST.CDS.1383 or ERR2221186.contigs.RAST.CDS.2725

Lipopolysaccharide biosynthesis
1. dTDP-4-dehydrorhamnose reductase, reversible, EC 1.1.1.133
   dTDP-4-dehydro-6-deoxy-L-mannose(2-) + H+ + NADPH ⇌ dTDP-L-rhamnose + NADP+  (cytosol)
   Genes: ERR2221186.contigs.RAST.CDS.687 or ERR2221186.contigs.RAST.CDS.1824

Sulfur metabolism
1. Thioredoxin reductase (EC 1.8.1.9)
   H+ + NADPH + Oxidized thioredoxin ⇌ NADP+ + Reduced thioredoxin  (cytosol)
   Genes: ERR2221186.contigs.RAST.CDS.1382 or ERR2221186.contigs.RAST.CDS.2792